Organism: Oceaniovalibus guishaninsula JLT2003. Proteins placed by automatic annotation (unreviewed entries).

Sub-pathway: GMP from XMP (L-Gln route)
Step 1 of 1: GMP synthase (glutamine-hydrolyzing) (EC 6.3.5.2). Genes: guaA (OCGS_2235, K2H7A6)
  XMP + L-glutamine + ATP + H2O = GMP + L-glutamate + AMP + diphosphate + 2 H(+) [RHEA:11680]

Pathway: GMP biosynthesis (purine metabolism) in Oceaniovalibus guishaninsula JLT2003.
